A KEGG organism pathway
Organism: Burkholderia stabilis (Prokaryotes > Bacteria > Betaproteobacteria > Burkholderia)
The steps and any description are KEGG's general ones. This genome's genes are matched to them by orthology.

Reaction sequence 1 (genes listed for only part of it)
1. Tetrahydrofolate <=> 5,10-Methylenetetrahydrofolate. 5,10-Methylenetetrahydrofolate + Glycine + H2O <=> Tetrahydrofolate + L-Serine (R00945, EC 2.1.2.1). Catalysed by glycine hydroxymethyltransferase: glyA (BBJ41_36800), glyA (BBJ41_25510), glyA (BBJ41_08160).
2. 5,10-Methylenetetrahydrofolate <=> 5,10-Methenyltetrahydrofolate. 5,10-Methylenetetrahydrofolate + NADP+ <=> 5,10-Methenyltetrahydrofolate + NADPH (R01220, EC 1.5.1.5). Catalysed by methylenetetrahydrofolate dehydrogenase (NADP+) / methenyltetrahydrofolate cyclohydrolase: BBJ41_00340.
3. 5,10-Methenyltetrahydrofolate <=> 10-Formyltetrahydrofolate. 5,10-Methenyltetrahydrofolate + H2O <=> 10-Formyltetrahydrofolate + H+ (R01655, EC 3.5.4.9). Catalysed by methylenetetrahydrofolate dehydrogenase (NADP+) / methenyltetrahydrofolate cyclohydrolase: BBJ41_00340.
4. 10-Formyltetrahydrofolate <=> Tetrahydrofolate. Reaction R00943. No gene is listed for this step.

Further reactions
  5-Methyltetrahydrofolate <=> Tetrahydrofolate. 5-Methyltetrahydrofolate + L-Homocysteine <=> Tetrahydrofolate + L-Methionine (R00946, EC 2.1.1.13). Catalysed by 5-methyltetrahydrofolate--homocysteine methyltransferase: BBJ41_14065, BBJ41_14070.
  Tetrahydrofolate <=> 5,10-Methylenetetrahydrofolate. [Protein]-S8-aminomethyldihydrolipoyllysine + Tetrahydrofolate <=> Dihydrolipoylprotein + 5,10-Methylenetetrahydrofolate + Ammonia (R04125, EC 2.1.2.10). Catalysed by glycine cleavage system T protein (aminomethyltransferase): BBJ41_10295.
  5,10-Methylenetetrahydrofolate <=> Dihydrofolate. dUMP + 5,10-Methylenetetrahydrofolate <=> Dihydrofolate + dTMP (R02101, EC 2.1.1.45). Catalysed by thymidylate synthase: BBJ41_06715.
  Dihydrofolate <=> Tetrahydrofolate. Tetrahydrofolate + NAD+ <=> Dihydrofolate + NADH + H+ (R00936, EC 1.5.1.3). Catalysed by dihydrofolate reductase: BBJ41_06730.
  Dihydrofolate <=> Tetrahydrofolate. Tetrahydrofolate + NADP+ <=> Dihydrofolate + NADPH + H+ (R00939, EC 1.5.1.3). Catalysed by dihydrofolate reductase: BBJ41_06730.
  5,10-Methylenetetrahydrofolate => 5-Methyltetrahydrofolate. 5-Methyltetrahydrofolate + NAD+ <=> 5,10-Methylenetetrahydrofolate + NADH + H+ (R07168, EC 1.5.1.54). Catalysed by methylenetetrahydrofolate reductase (NADH): BBJ41_11020.
  5,10-Methenyltetrahydrofolate => Folinic acid. Folinic acid <=> 5,10-Methenyltetrahydrofolate + H2O (R02300, EC 2.1.2.10). Catalysed by glycine cleavage system T protein (aminomethyltransferase): BBJ41_10295.
  Folinic acid => 5,10-Methenyltetrahydrofolate. ATP + Folinic acid + H+ <=> ADP + Orthophosphate + 5,10-Methenyltetrahydrofolate (R02301, EC 6.3.3.2). Catalysed by 5-formyltetrahydrofolate cyclo-ligase: BBJ41_13420.
  5,10-Methenyltetrahydrofolate => Tetrahydrofolate. 5'-Phosphoribosylglycinamide + 5,10-Methenyltetrahydrofolate + H2O <=> 5'-Phosphoribosyl-N-formylglycinamide + Tetrahydrofolate (R04326, EC 2.1.2.2). Catalysed by phosphoribosylglycinamide formyltransferase 1: BBJ41_16250.
  10-Formyltetrahydrofolate => Tetrahydrofolate. 10-Formyltetrahydrofolate + H2O <=> Formate + Tetrahydrofolate (R00944, EC 3.5.1.10). Catalysed by formyltetrahydrofolate deformylase: BBJ41_14860, BBJ41_25445.
  10-Formyltetrahydrofolate => Tetrahydrofolate. L-Methionyl-tRNA + 10-Formyltetrahydrofolate <=> Tetrahydrofolate + N-Formylmethionyl-tRNA (R03940, EC 2.1.2.9). Catalysed by methionyl-tRNA formyltransferase: BBJ41_32850, BBJ41_12950, BBJ41_02685.
  10-Formyltetrahydrofolate <=> Tetrahydrofolate. 10-Formyltetrahydrofolate + 5'-Phosphoribosylglycinamide <=> Tetrahydrofolate + 5'-Phosphoribosyl-N-formylglycinamide (R04325, EC 2.1.2.2). Catalysed by phosphoribosylglycinamide formyltransferase 1: BBJ41_16250.
  10-Formyltetrahydrofolate <=> Tetrahydrofolate. 10-Formyltetrahydrofolate + 1-(5'-Phosphoribosyl)-5-amino-4-imidazolecarboxamide <=> Tetrahydrofolate + 1-(5'-Phosphoribosyl)-5-formamido-4-imidazolecarboxamide (R04560, EC 2.1.2.3). Catalysed by phosphoribosylaminoimidazolecarboxamide formyltransferase / IMP cyclohydrolase: BBJ41_08790.
  Folate => Tetrahydrofolate. Tetrahydrofolate + 2 NAD+ <=> Folate + 2 NADH + 2 H+ (R00937, EC 1.5.1.3). Catalysed by dihydrofolate reductase: BBJ41_06730.
  Folate => Tetrahydrofolate. Tetrahydrofolate + 2 NADP+ <=> Folate + 2 NADPH + 2 H+ (R00940, EC 1.5.1.3). Catalysed by dihydrofolate reductase: BBJ41_06730.
  Folate <=> Dihydrofolate. Dihydrofolate + NAD+ <=> Folate + NADH + H+ (R02235, EC 1.5.1.3). Catalysed by dihydrofolate reductase: BBJ41_06730.
  Folate <=> Dihydrofolate. Dihydrofolate + NADP+ <=> Folate + NADPH + H+ (R02236, EC 1.5.1.3). Catalysed by dihydrofolate reductase: BBJ41_06730.

This pathway is One carbon pool by folate - Burkholderia stabilis.
KEGG pathway bstl00670
Class: Metabolism > Metabolism of cofactors and vitamins

Modules complete in this genome
  Tetrahydrofolate biosynthesis, GTP => THF (M00126)
  Betaine biosynthesis, choline => betaine (M00555)
  Glycine cleavage system (M00621)
